Organism: Algoriphagus chordae. Proteins placed by automatic annotation (unreviewed entries).

Sub-pathway: L-alanine and anthranilate from L-kynurenine
Step 1 of 1: kynureninase (EC 3.7.1.3). Genes: kynU (LV85_00183, A0A2W7RRN6)
  L-kynurenine + H2O = anthranilate + L-alanine + H(+) [RHEA:16813]
  3-hydroxy-L-kynurenine + H2O = 3-hydroxyanthranilate + L-alanine + H(+) [RHEA:25143]

Pathway: L-kynurenine degradation (amino-acid degradation) in Algoriphagus chordae.
